Pathway: Propanoate metabolism - Penicillium psychrofluorescens
KEGG pathway ppsf00640
Organism: Penicillium psychrofluorescens (Eukaryotes > Fungi > Ascomycetes > Eurotiomycetes)
Projected from a reference pathway through KEGG orthologs, so not all of it need apply to this organism.
Only part of this genome's gene assignments is listed here.
Class: Metabolism > Carbohydrate metabolism

## Malonate semialdehyde pathway, propanoyl-CoA => acetyl-CoA (module M00013, complete in this genome)
1) Propanoyl-CoA <=> Propenoyl-CoA. Propanoyl-CoA + Oxygen <=> Propenoyl-CoA + Hydrogen peroxide (R12356, EC 1.3.3.6). Catalysed by acyl-CoA oxidase: PFLUO_LOCUS8498 (300794782).
2) Propenoyl-CoA <=> 3-Hydroxypropionyl-CoA. 3-Hydroxypropionyl-CoA <=> Propenoyl-CoA + H2O (R03045, EC 4.2.1.17, 4.2.1.-). Catalysed by enoyl-CoA hydratase: echA (300789671), PFLUO_LOCUS7064 (300793190); multifunctional beta-oxidation protein: mfp (300789443).
3) 3-Hydroxypropionyl-CoA => 3-Hydroxypropanoate. 3-Hydroxypropanoate + CoA <=> 3-Hydroxypropionyl-CoA + H2O (R03158, EC 3.1.2.4). Catalysed by 3-hydroxyisobutyryl-CoA hydrolase: PFLUO_LOCUS5017 (300790917).
4) 3-Hydroxypropanoate <=> 3-Oxopropanoate. 3-Hydroxypropanoate + NAD+ <=> 3-Oxopropanoate + NADH + H+ (R01608, EC 1.1.1.59). Catalysed by 3-hydroxyisobutyrate/3-hydroxypropionate dehydrogenase: PFLUO_LOCUS4042 (300789834), PFLUO_LOCUS4396 (300790226), PFLUO_LOCUS7369 (300793528).
5) 3-Oxopropanoate => Acetyl-CoA. 3-Oxopropanoate + CoA + NAD+ <=> Acetyl-CoA + CO2 + NADH + H+ (R00705, EC 1.2.1.18, 1.2.1.27). Catalysed by malonate-semialdehyde dehydrogenase (acetylating) / methylmalonate-semialdehyde dehydrogenase: PFLUO_LOCUS8852 (300795176). Alternatively: 3-Oxopropanoate + CoA + NADP+ <=> Acetyl-CoA + CO2 + NADPH + H+ (R00706, EC 1.2.1.18). Catalysed by malonate-semialdehyde dehydrogenase (acetylating) / methylmalonate-semialdehyde dehydrogenase: PFLUO_LOCUS8852.

## Further reactions
- 2-Methylcitrate => (Z)-But-2-ene-1,2,3-tricarboxylate. 2-Methylcitrate <=> (Z)-But-2-ene-1,2,3-tricarboxylate + H2O (R04424, EC 4.2.1.79). Catalysed by 2-methylcitrate dehydratase: PFLUO_LOCUS2361 (300787966), PFLUO_LOCUS37 (300789452).
- (2S,3R)-3-Hydroxybutane-1,2,3-tricarboxylate <=> Succinate. (2S,3R)-3-Hydroxybutane-1,2,3-tricarboxylate <=> Pyruvate + Succinate (R00409, EC 4.1.3.30). Catalysed by isocitrate/methylisocitrate lyase: PFLUO_LOCUS3209 (300788908), PFLUO_LOCUS8775 (300795090); methylisocitrate lyase: PFLUO_LOCUS6131 (300792154).
- Propanoyl-CoA <=> Propionyladenylate. Propionyladenylate + CoA <=> AMP + Propanoyl-CoA (R00926, EC 6.2.1.1, 6.2.1.17). Catalysed by acetyl-CoA synthetase: PFLUO_LOCUS9088 (300795438); propionyl-CoA synthetase: PFLUO_LOCUS9153 (300795511).
- Propionyladenylate <=> Propanoate. ATP + Propanoate <=> Diphosphate + Propionyladenylate (R01354, EC 6.2.1.1, 6.2.1.17). Catalysed by acetyl-CoA synthetase: PFLUO_LOCUS9088; propionyl-CoA synthetase: PFLUO_LOCUS9153.
- Thiamin diphosphate + 2-Oxobutanoate => 2-(alpha-Hydroxypropyl)thiamine diphosphate. 2-Oxobutanoate + Thiamin diphosphate <=> 2-(alpha-Hydroxypropyl)thiamine diphosphate + CO2 (R10996, EC 1.2.4.4). Catalysed by 2-oxoisovalerate dehydrogenase E1 component subunit alpha: PFLUO_LOCUS42 (300790008); 2-oxoisovalerate dehydrogenase E1 component subunit beta: PFLUO_LOCUS4700 (300790565).
- 2-(alpha-Hydroxypropyl)thiamine diphosphate + Enzyme N6-(lipoyl)lysine <=> Enzyme N6-(S-propyldihydrolipoyl)lysine + Thiamin diphosphate (R10997, EC 1.2.4.4). Catalysed by 2-oxoisovalerate dehydrogenase E1 component subunit alpha: PFLUO_LOCUS42; 2-oxoisovalerate dehydrogenase E1 component subunit beta: PFLUO_LOCUS4700.
- Enzyme N6-(S-propyldihydrolipoyl)lysine => Enzyme N6-(dihydrolipoyl)lysine + Propanoyl-CoA. Propanoyl-CoA + Enzyme N6-(dihydrolipoyl)lysine <=> CoA + Enzyme N6-(S-propyldihydrolipoyl)lysine (R10998, EC 2.3.1.168). Catalysed by 2-oxoisovalerate dehydrogenase E2 component (dihydrolipoyl transacylase): PFLUO_LOCUS66 (300792673).
- Enzyme N6-(dihydrolipoyl)lysine => Enzyme N6-(lipoyl)lysine. Enzyme N6-(dihydrolipoyl)lysine + NAD+ <=> Enzyme N6-(lipoyl)lysine + NADH + H+ (R07618, EC 1.8.1.4). Catalysed by dihydrolipoyl dehydrogenase: PFLUO_LOCUS486 (300790741).
- Propanoate <=> Propanoyl phosphate. ATP + Propanoate <=> ADP + Propanoyl phosphate (R01353, EC 2.7.2.1). Catalysed by acetate kinase: PFLUO_LOCUS1775 (300787314).
- beta-Alanine <=> 3-Oxopropanoate. beta-Alanine + 2-Oxoglutarate <=> 3-Oxopropanoate + L-Glutamate (R00908, EC 2.6.1.19). Catalysed by 4-aminobutyrate aminotransferase / (S)-3-amino-2-methylpropionate transaminase: gatA (300792095).
- Acetyl-CoA => Malonyl-CoA. ATP + Acetyl-CoA + HCO3- <=> ADP + Orthophosphate + Malonyl-CoA (R00742, EC 6.4.1.2). Catalysed by acetyl-CoA carboxylase / biotin carboxylase 1: PFLUO_LOCUS9456 (300795847).
- (S)-Methylmalonate semialdehyde => Propanoyl-CoA. (S)-Methylmalonate semialdehyde + CoA + NAD+ <=> Propanoyl-CoA + CO2 + NADH + H+ (R00935, EC 1.2.1.27). Catalysed by malonate-semialdehyde dehydrogenase (acetylating) / methylmalonate-semialdehyde dehydrogenase: PFLUO_LOCUS8852.
- Succinate <=> Succinyl-CoA. GTP + Succinate + CoA <=> GDP + Orthophosphate + Succinyl-CoA (R00432, EC 6.2.1.4). Catalysed by succinyl-CoA synthetase alpha subunit: PFLUO_LOCUS4908 (300790795), PFLUO_LOCUS6409 (300792462); succinyl-CoA synthetase beta subunit: PFLUO_LOCUS3606 (300789349), PFLUO_LOCUS7390 (300793552).

## Modules complete in this genome
- Malonate semialdehyde pathway, propanoyl-CoA => acetyl-CoA (M00013)
